Cytoskeleton in muscle cells - Talpa occidentalis (Iberian mole)
KEGG pathway tod04820
Organism: Talpa occidentalis (Iberian mole) (Eukaryotes > Animals > Mammals > Eulipotyphla)
Genes are placed on KEGG's reference pathway by orthology. The organism may not use every step.
Class: Cellular Processes > Cell motility

## Genes
* AMPD1 (119235349): AMP deaminase 1 isoform X1 [K01490; EC 3.5.4.6]
* AMPD2 (119235759): AMP deaminase 2 isoform X2 [K01490; EC 3.5.4.6]
* AMPD3 (119255466): AMP deaminase 3 isoform X1 [K01490; EC 3.5.4.6]
* ATP1A1 (119237084): sodium/potassium-transporting ATPase subunit alpha-1 isoform X1 [K01539; EC 7.2.2.13]
* ATP1A4 (119241403): sodium/potassium-transporting ATPase subunit alpha-4 isoform X1 [K01539; EC 7.2.2.13]
* 119241404: sodium/potassium-transporting ATPase subunit alpha-2 isoform X2 [K01539; EC 7.2.2.13]
* ATP1A3 (119249373): sodium/potassium-transporting ATPase subunit alpha-3 [K01539; EC 7.2.2.13]
* ATP1B2 (119232242): sodium/potassium-transporting ATPase subunit beta [K01540]
* ATP1B1 (119241311): sodium/potassium-transporting ATPase subunit beta [K01540]
* ATP1B4 (119246544): sodium/potassium-transporting ATPase subunit beta [K01540]
* ATP1B3 (119257710): sodium/potassium-transporting ATPase subunit beta [K01540]
* ENO3 (119232824): beta-enolase isoform X1 [K01689; EC 4.2.1.11]
* ENO1 (119235599): alpha-enolase [K01689; EC 4.2.1.11]
* ENO2 (119247767): gamma-enolase isoform X1 [K01689; EC 4.2.1.11]
* FMN2 (119244506): formin-2 isoform X1 [K02184]
* DAAM1 (119239142): disheveled-associated activator of morphogenesis 1 [K04512]
* DAAM2 (119252427): disheveled-associated activator of morphogenesis 2 [K04512]
* THBS3 (119237187): thrombospondin-3 isoform X1 [K04659]
* COMP (119242237): cartilage oligomeric matrix protein [K04659]
* THBS2 (119253047): thrombospondin-2 [K04659]
* THBS4 (119260835): thrombospondin-4 isoform X1 [K04659]
* DCN (119247439): decorin [K04660]
* LAMA1 (119243181): laminin subunit alpha-1 isoform X1 [K05637]
* LAMA2 (119251530): laminin subunit alpha-2 [K05637]
* ACTG1 (119230923): actin, cytoplasmic 2 [K05692]
* ACTB (119241647): actin, cytoplasmic 1 [K05692]
* VCL (119234233): vinculin isoform X1 [K05700]
* FN1 (119256180): fibronectin isoform X1 [K05717]
* ITGB1 (119244619): integrin beta-1 [K05719]
* MYL1 (119254835): myosin light chain 1/3, skeletal muscle isoform [K05738]
* 119243345: protein diaphanous homolog 1 [K05740]
* 119245581: protein diaphanous homolog 2 [K05741]
* DIAPH3 (119259971): LOW QUALITY PROTEIN: protein diaphanous homolog 3 [K05745]
* TNNC1 (119252958): troponin C, slow skeletal and cardiac muscles isoform X2 [K05865]
* SPTAN1 (119231755): spectrin alpha chain, non-erythrocytic 1 isoform X1 [K06114]
* SPTBN5 (119239547): spectrin beta chain, non-erythrocytic 5 [K06115]
* SPTBN4 (119249328): spectrin beta chain, non-erythrocytic 4 [K06115]
* SPTBN1 (119258956): spectrin beta chain, non-erythrocytic 1 isoform X2 [K06115]
* COL1A1 (119230660): collagen alpha-1(I) chain [K06236]
* COL1A2 (119242305): collagen alpha-2(I) chain [K06236]
* COL4A5 (119245557): collagen alpha-5(IV) chain [K06237]
* COL4A6 (119245974): LOW QUALITY PROTEIN: collagen alpha-6(IV) chain [K06237]
* COL4A3 (119255204): collagen alpha-3(IV) chain [K06237]
* COL4A4 (119256269): collagen alpha-4(IV) chain [K06237]
* COL4A2 (119259652): collagen alpha-2(IV) chain [K06237]
* COL4A1 (119259724): collagen alpha-1(IV) chain [K06237]
* 119237553: collagen alpha-4(VI) chain-like [K06238]
* COL6A3 (119256334): collagen alpha-3(VI) chain isoform X1 [K06238]
* COL6A6 (119256709): collagen alpha-6(VI) chain isoform X1 [K06238]
* COL6A5 (119256742): collagen alpha-5(VI) chain isoform X1 [K06238]
* COL6A2 (119257143): LOW QUALITY PROTEIN: collagen alpha-2(VI) chain [K06238]
* COL6A1 (119257144): collagen alpha-1(VI) chain [K06238]
* AGRN (119235445): agrin [K06254]
* HSPG2 (119235363): basement membrane-specific heparan sulfate proteoglycan core protein [K06255]
* SDC1 (119258679): syndecan 1 [K06257]
* DAG1 (119260195): dystroglycan 1 [K06265]
* TLN1 (119232842): talin [K06271]
* TLN2 (119238696): talin [K06271]
* ZYX (119248073): zyxin [K06273]
* ITGA2B (119231095): integrin alpha-IIb [K06476]
* ITGA1 (119261356): integrin alpha-1 isoform X1 [K06480]
* ITGA2 (119261366): integrin alpha-2 isoform X1 [K06481]
* ITGA3 (119232129): integrin alpha-3 [K06482]
* ITGA4 (119255992): integrin alpha-4 isoform X1 [K06483]
* ITGA5 (119248012): integrin alpha-5 [K06484]
* ITGA6 (119255931): integrin alpha-6 isoform X1 [K06485]
* ITGAV (119256010): integrin alpha-V isoform X1 [K06487]
* ITGB3 (119230608): integrin beta-3 [K06493]
* ITGB4 (119231693): integrin beta-4 isoform X1 [K06525]
* ITGA7 (119248024): integrin alpha-7 isoform X1 [K06583]
* ITGA8 (119244715): integrin alpha-8 [K06584]
* ITGA9 (119257958): LOW QUALITY PROTEIN: integrin alpha-9 [K06585]
* ITGA10 (119236364): integrin alpha-10 [K06586]
* ITGA11 (119238788): integrin alpha-11 [K06587]
* ITGB5 (119257448): integrin beta-5 [K06588]
* ITGB6 (119254765): integrin beta-6 [K06589]
* ITGB7 (119247980): integrin beta-7 [K06590]
* ITGB8 (119243189): integrin beta-8 isoform X1 [K06591]
* VCAN (119260935): versican core protein [K06793]
* FBN1 (119238595): fibrillin 1 [K06825]
* NID2 (119239090): nidogen (entactin) [K06826]
* NID1 (119244582): nidogen (entactin) [K06826]
* DSG2 (119243121): desmoglein 2 [K07597]
* DSC2 (119243122): desmocollin 2 [K07601]
* 119240827: vimentin [K07606]
* VIM (119244724): vimentin [K07606]
* DES (119256239): desmin [K07610]
* LMNB2 (119240542): lamin-B2 isoform X1 [K07611]
* LMNB1 (119243527): lamin-B1 [K07611]
* BGN (119245812): biglycan [K08118]
* COL9A2 (119236736): collagen alpha-2(IX) chain [K08131]
* COL9A3 (119237139): collagen alpha-3(IX) chain [K08131]
* COL9A1 (119252606): collagen alpha-1(IX) chain [K08131]
* CAPN3 (119238530): calpain-3 isoform X1 [K08573; EC 3.4.22.54]
* ANK2 (119243612): LOW QUALITY PROTEIN: ankyrin-2 [K09255]
* ANK3 (119234838): ankyrin-3 isoform X1 [K09259]
* TPM3 (119237060): tropomyosin alpha-3 chain isoform X4 [K09290]
* CSRP1 (119233581): cysteine and glycine-rich protein [K09377]
* CSRP2 (119247481): cysteine and glycine-rich protein [K09377]
* CSRP3 (119254556): cysteine and glycine-rich protein [K09377]
* JUP (119230709): junction plakoglobin [K10056]
* MYL2 (119245327): myosin regulatory light chain 2, ventricular/cardiac muscle isoform isoform X1 [K10351]
* MYH10 (119232611): myosin-10 isoform X2 [K10352]
* MYH11 (119241895): myosin-11 [K10352]
* MYH9 (119247307): myosin-9 [K10352]
* MYH14 (119248678): myosin-14 [K10352]
* ACTA1 (119245215): actin, alpha skeletal muscle [K10354]
* CAPZA1 (119235387): F-actin-capping protein subunit alpha-1 [K10364]
* CAPZA2 (119245971): F-actin-capping protein subunit alpha-2 [K10364]
* CAPZA3 (119247662): F-actin-capping protein subunit alpha-3 [K10364]
* CAPZB (119235555): F-actin-capping protein subunit beta isoform X1 [K10365]
* DMD (119245718): LOW QUALITY PROTEIN: dystrophin [K10366]
* TMOD1 (119230719): tropomodulin-1 [K10370]
* TMOD4 (119235560): tropomodulin-4 [K10370]
* TMOD2 (119238627): tropomodulin-2 isoform X1 [K10370]
* TMOD3 (119238629): tropomodulin-3 [K10370]
* TNNI1 (119234103): troponin I, slow skeletal muscle [K10371]
* TNNT1 (119250475): LOW QUALITY PROTEIN: troponin T, slow skeletal muscle [K10372]
* TPM1 (119238702): tropomyosin alpha-1 chain isoform X1 [K10373]
* TPM2 (119231765): tropomyosin beta chain isoform X4 [K10374]
* TPM4 (119241067): tropomyosin alpha-4 chain isoform X2 [K10375]
* DSP (119251586): desmoplakin isoform X1 [K10381]
* 119240519: plectin-like [K10388]
* PLEC (119258978): LOW QUALITY PROTEIN: plectin [K10388]
* TRIM54 (119259462): tripartite motif-containing protein 54 [K10653]
* TRIM55 (119241507): tripartite motif-containing protein 55 [K10654]
* TRIM63 (119236318): E3 ubiquitin-protein ligase TRIM63 isoform X1 [K10655; EC 2.3.2.27]
* TNNC2 (119235965): troponin C, skeletal muscle [K12042]
* TNNI3 (119250476): troponin I, cardiac muscle isoform X1 [K12044]
* TNNT2 (119233557): troponin T, cardiac muscle [K12045]
* TNNT3 (119249854): troponin T, fast skeletal muscle isoform X1 [K12046]
* ACTC1 (119237896): actin, alpha cardiac muscle 1 [K12314]
* ACTG2 (119259077): actin, gamma-enteric smooth muscle [K12315]
* MYBPC1 (119248203): myosin-binding protein C, slow-type [K12557]
* MYBPC2 (119249681): myosin-binding protein C, fast-type [K12558]
* SGCD (119236872): delta-sarcoglycan [K12563]
* SGCG (119258767): gamma-sarcoglycan [K12564]
* SGCA (119231555): alpha-sarcoglycan [K12565]
* SGCB (119260826): beta-sarcoglycan [K12566]
* TTN (119255160): titin [K12567; EC 2.7.11.1]
* MYBPC3 (119254311): myosin-binding protein C, cardiac-type [K12568]
* EMD (119245793): emerin [K12569]
* LMNA (119237133): lamin isoform X1 [K12641]
* PKP2 (119247547): plakophilin 2 [K12642]
* MYL3 (119259253): myosin light chain 3 isoform X4 [K12749]
* MYL4 (119232943): myosin light chain 4 [K12750]
* MYL7 (119253124): myosin regulatory light chain 2, atrial isoform isoform X1 [K12754]
* MYL9 (119233363): myosin regulatory light polypeptide 9 [K12755]
* MYL11 (119241743): myosin regulatory light chain 11 isoform X1 [K12758]
* ELN (119241512): elastin [K14211]
* FHL1 (119245864): four and a half LIM domains protein 1 [K14365]
* FHL2 (119259288): four and a half LIM domains protein 2 [K14380]
* SDC3 (119236106): syndecan 3 [K16337]
* SDC4 (119235794): syndecan 4 [K16338]
* THBS1 (119238471): thrombospondin-1 [K16857]
* FBLN1 (119247155): fibulin 1/2 [K17307]
* FBLN2 (119256035): fibulin 1/2 [K17307]
* OBSCN (119236980): LOW QUALITY PROTEIN: obscurin [K17531; EC 2.7.11.1]
* 119238070: myosin-7 [K17751]
* MYH6 (119238932): myosin-6 [K17751]
* SYNE1 (119253013): nesprin-1 [K19326]
* SYNE2 (119239175): nesprin-2 [K19346]
* SUN1 (119241442): SUN domain-containing protein 1/2 [K19347]
* SUN2 (119247259): SUN domain-containing protein 1/2 [K19347]
* LBR (119244572): delta(14)-sterol reductase LBR isoform X1 [K19532; EC 1.3.1.70]
* COL3A1 (119256018): collagen type III alpha [K19720]
* COL5A1 (119232618): collagen type V/XI/XXIV/XXVII, alpha [K19721]
* COL27A1 (119232877): collagen type V/XI/XXIV/XXVII, alpha [K19721]
* COL11A1 (119235083): collagen type V/XI/XXIV/XXVII, alpha [K19721]
* COL24A1 (119235786): collagen type V/XI/XXIV/XXVII, alpha [K19721]
* COL5A3 (119240930): collagen type V/XI/XXIV/XXVII, alpha [K19721]
* COL11A2 (119252327): collagen type V/XI/XXIV/XXVII, alpha [K19721]
* COL5A2 (119256021): collagen type V/XI/XXIV/XXVII, alpha [K19721]
* LDB3 (119234017): PDZ and LIM domain protein 5/6/7 [K19867]
* PDLIM7 (119235690): PDZ and LIM domain protein 5/6/7 [K19867]
* PDLIM5 (119260983): PDZ and LIM domain protein 5/6/7 [K19867]
* MYOT (119243439): myotilin isoform X1 [K19875]
* TCAP (119230715): telethonin [K19879]
* ACTN2 (119244575): alpha-actinin-2 isoform X1 [K21073]
* ANKRD1 (119233775): ankyrin repeat domain-containing protein 1 [K21433]
* ANKRD2 (119233544): ankyrin repeat domain-containing protein 2 [K21434]
* SYNE3 (119239425): nesprin-3 [K21761]
* MYPN (119233508): myopalladin [K22028]
* 119230952: leiomodin-3-like [K22030]
* LMOD1 (119234932): leiomodin-1 [K22030]
* 119237492: leiomodin-3-like [K22030]
* LMOD2 (119252390): leiomodin-2 [K22030]
* SSPN (119247623): sarcospan [K22194]
* FBN3 (119240445): fibrillin 2/3 [K23342]
* FBN2 (119243515): fibrillin 2/3 [K23342]
* PDLIM1 (119233718): PDZ and LIM domain protein 1/2/3/4 [K23353]
* PDLIM2 (119234166): PDZ and LIM domain protein 1/2/3/4 [K23353]
* PDLIM4 (119243495): PDZ and LIM domain protein 1/2/3/4 [K23353]
* PDLIM3 (119257935): PDZ and LIM domain protein 1/2/3/4 [K23353]
* SPTBN2 (119249926): spectrin beta chain, non-erythrocytic 2 [K23932]
* FMNL1 (119231753): formin-like protein 1 isoform X1 [K23957]
* FMNL3 (119247896): LOW QUALITY PROTEIN: formin-like protein 3 [K23957]
* FMNL2 (119255837): formin-like protein 2 isoform X4 [K23957]
* INF2 (119239479): LOW QUALITY PROTEIN: inverted formin-2 [K23958]
* SNTA1 (119234074): alpha-syntrophin [K24063]
* SNTB1 (119238463): beta-syntrophin [K24064]
* SNTB2 (119248998): beta-syntrophin [K24064]
* SYNPO2 (119242934): synaptopodin-2 [K24066]
* 119230519: myosin-4 [K24220]
* 119230520: myosin-8 isoform X2 [K24220]
* MYH13 (119231510): myosin-13 [K24220]
* 119231806: myosin-1 isoform X1 [K24220]
* 119231815: myosin-2 isoform X1 [K24220]
* 119232160: myosin-3 [K24220]
* MYH7B (119233792): myosin-7B isoform X1 [K24220]
* FHL3 (119236184): four and a half LIM domains protein 3 [K24414]
* NRAP (119234229): nebulin-related-anchoring protein [K24421]
* MYBPH (119234707): myosin-binding protein H [K24494]
* MYBPHL (119235937): myosin-binding protein H [K24494]
* MYOM3 (119236397): myomesin [K24495]
* MYOM1 (119243167): myomesin [K24495]
* MYOM2 (119258302): myomesin [K24495]
* NEBL (119244734): nebulette isoform X10 [K25865]
* MYOZ1 (119234009): myozenin-1 isoform X1 [K26050]
* MYOZ3 (119242697): myozenin-3 [K26050]
* MYOZ2 (119243601): myozenin-2 [K26050]
* DTNA (119243110): dystrobrevin alpha [K26998]
* SGCE (119242327): epsilon-sarcoglycan [K27061]
* SGCZ (119257763): zeta-sarcoglycan [K27062]
* XIRP1 (119237570): xin actin-binding repeat-containing protein [K27381]
* XIRP2 (119255892): xin actin-binding repeat-containing protein [K27381]
* CKM (119249442): creatine kinase M-type [K27382; EC 2.7.3.2]
* FLNC (119246559): filamin-C isoform X1 [K27393]
* TMEM43 (119256020): transmembrane protein 43 [K27488]
